Salmonella enterica serotype O:54 O antigen biosynthesis in Minicystis rosea
Subsystem of Minicystis-rosea (paromita98/RECONSTRUCTION-OF-GENOME-SCALE-METABOLIC-MODEL), a genome-scale metabolic model of Minicystis rosea. It holds 3 reactions and 1 gene.

reaction | equation | compartment | EC | gene rule | PMID
UDP-N-acetyl-D-glucosamine 2-epimerase | H2O + UDP-N-acetylglucosamine => UDP + N-Acetyl-D-mannosamine | cytosol | 5.1.3.14 | NZ_CP016211_1_14647292_14648353 | -
UDP-N-acetyl-D-glucosamine 2-epimerase | UDP-N-acetylglucosamine <=> UDP-N-acetyl-D-mannosamine | cytosol | 5.1.3.14 | NZ_CP016211_1_14647292_14648353 | -
N-acetyl-D-mannosamine N-acetylmannosaminohydrolase | H2O + UDP-N-acetyl-D-mannosamine => UDP + N-Acetyl-D-mannosamine | cytosol | 5.1.3.14 | NZ_CP016211_1_14647292_14648353 | -